Organism: Pontibaca methylaminivorans. Proteins placed by automatic annotation (unreviewed entries).

Sub-pathway: nicotinate D-ribonucleotide from nicotinate
Step 1 of 1: nicotinate phosphoribosyltransferase (EC 6.3.4.21). Genes: pncB (SAMN05421849_1457, A0A1R3WTK1)
  5-phospho-alpha-D-ribose 1-diphosphate + nicotinate + ATP + H2O = nicotinate beta-D-ribonucleotide + ADP + phosphate + diphosphate [RHEA:36163]

Sub-pathway: quinolinate from iminoaspartate
Step 1 of 1: quinolinate synthase (EC 2.5.1.72). Genes: nadA (SAMN05421849_2513, A0A1R3XBU9)
  iminosuccinate + dihydroxyacetone phosphate = quinolinate + phosphate + 2 H2O + H(+) [RHEA:25888]

Sub-pathway: nicotinate D-ribonucleotide from quinolinate
Step 1 of 1: nicotinate-nucleotide diphosphorylase (carboxylating) (EC 2.4.2.19). Genes: SAMN05421849_2512 (A0A1R3X8I6)
  nicotinate beta-D-ribonucleotide + CO2 + diphosphate = quinolinate + 5-phospho-alpha-D-ribose 1-diphosphate + 2 H(+) [RHEA:12733]

Sub-pathway: deamido-NAD(+) from nicotinate D-ribonucleotide
Step 1 of 1: nicotinate-nucleotide adenylyltransferase (EC 2.7.7.18). Genes: nadD (SAMN05421849_1829, A0A1R3WXQ3)
  nicotinate beta-D-ribonucleotide + ATP + H(+) = deamido-NAD(+) + diphosphate [RHEA:22860]

Sub-pathway: NAD(+) from deamido-NAD(+) (L-Gln route)
Step 1 of 1: NAD(+) synthase (glutamine-hydrolyzing) (EC 6.3.5.1). Genes: nadE (SAMN05421849_1821, A0A1R3WXU0)
  deamido-NAD(+) + L-glutamine + ATP + H2O = L-glutamate + AMP + diphosphate + NAD(+) + H(+) [RHEA:24384]

Pathway: NAD(+) biosynthesis (cofactor biosynthesis) in Pontibaca methylaminivorans.
